Tetrahydrofolate biosynthesis in Gordonia neofelifaecis NRRL B-59395

Class: Cofactor biosynthesis. Proteins placed by automatic annotation (unreviewed entries).

Sub-pathway: 2-amino-4-hydroxy-6-hydroxymethyl-7,8-dihydropteridine diphosphate from 7,8-dihydroneopterin triphosphate
Step 3 of 4: dihydroneopterin aldolase (EC 4.1.2.25); 7,8-dihydroneopterin oxygenase (EC 1.13.11.81). Genes: SCNU_14164 (F1YLP1)
  7,8-dihydroneopterin = 6-hydroxymethyl-7,8-dihydropterin + glycolaldehyde [RHEA:10540]
  7,8-dihydroneopterin + O2 = 7,8-dihydroxanthopterin + glycolaldehyde + formate + H(+) [RHEA:45332]
Step 4 of 4: 2-amino-4-hydroxy-6-hydroxymethyldihydropteridine diphosphokinase (EC 2.7.6.3). Genes: SCNU_14159 (F1YLP0)
  6-hydroxymethyl-7,8-dihydropterin + ATP = (7,8-dihydropterin-6-yl)methyl diphosphate + AMP + H(+) [RHEA:11412]

Sub-pathway: 7,8-dihydrofolate from 2-amino-4-hydroxy-6-hydroxymethyl-7,8-dihydropteridine diphosphate and 4-aminobenzoate
Step 1 of 2: dihydropteroate synthase (EC 2.5.1.15). Genes: SCNU_14169 (F1YLP2)
  (7,8-dihydropterin-6-yl)methyl diphosphate + 4-aminobenzoate = 7,8-dihydropteroate + diphosphate [RHEA:19949]

Sub-pathway: 5,6,7,8-tetrahydrofolate from 7,8-dihydrofolate
Step 1 of 1: dihydrofolate reductase (EC 1.5.1.3). Genes: SCNU_16364 (F1YMX7)
  (6S)-5,6,7,8-tetrahydrofolate + NADP(+) = 7,8-dihydrofolate + NADPH + H(+) [RHEA:15009]

Not placed at a step:
Other members. Genes: SCNU_00875 (F1YEQ4)
